AGORA2 Escherichia coli ERR2221250: Lipopolysaccharide biosynthesis
Organism: Escherichia coli ERR2221250
30 reactions and 22 genes.

- D-Arabinose 5-phosphate + H2O + Phosphoenolpyruvate <-> 3-Deoxy-D-manno-octulosonate 8-phosphate + phosphate in the cytosol. 3-deoxy-D-manno-octulosonic-acid 8-phosphate synthease, reversible (EC 2.5.1.55), encoded by ERR2221250.contigs.RAST.CDS.1091.
- H2O + 3-Deoxy-D-manno-octulosonate 8-phosphate -> 3-Deoxy-D-manno-2-octulosonate + phosphate in the cytosol. 3-deoxy-manno-octulosonate-8-phosphatase (EC 3.1.3.45), encoded by ERR2221250.contigs.RAST.CDS.4711.
- CTP + 3-Deoxy-D-manno-2-octulosonate -> CMP-3-deoxy-D-manno-octulosonate + Diphosphate in the cytosol. 3-deoxy-manno-octulosonate cytidylyltransferase (EC 2.7.7.38), encoded by ERR2221250.contigs.RAST.CDS.3708 or ERR2221250.contigs.RAST.CDS.4440.
- CMP-3-deoxy-D-manno-octulosonate + KDO-lipid IV(A) <-> CMP + H+ + KDO(2)-lipid IV(A) in the cytosol. 3-deoxy-D-manno-octulosonic acid transferase (EC 2.4.99.13), no gene assigned.
- Dodecanoyl-ACP (n-C12:0ACP) + KDO(2)-lipid IV(A) -> acyl carrier protein + KDO(2)-lipid IV(A) with laurate in the cytosol. Endotoxin Synthesis (lauroyl transferase) (EC 2.3.1.-), encoded by ERR2221250.contigs.RAST.CDS.4030 or ERR2221250.contigs.RAST.CDS.3586 or ERR2221250.contigs.RAST.CDS.400.
- KDO(2)-lipid IV(A) with laurate + Myristoyl-ACP (n-C14:0ACP) -> acyl carrier protein + KDO(2)-lipid (A) in the cytosol. Endotoxin Synthesis (myristoyl transferase) (EC 2.3.1.-), no gene assigned.
- ADP-L-glycero-D-manno-heptose + KDO(2)-lipid (A) -> ADP + H+ + heptosyl-kdo2-lipidA in the cytosol. heptosyltransferase I (LPS core synthesis) (EC 2.4.1.-), encoded by ERR2221250.contigs.RAST.CDS.2047.
- ADP-L-glycero-D-manno-heptose + heptosyl-kdo2-lipidA -> ADP + H+ + heptosyl-heptosyl-kdo2-lipidA in the cytosol. heptosyltransferase II (LPS core synthesis) (EC 2.4.1.-), encoded by ERR2221250.contigs.RAST.CDS.2048.
- ATP + heptosyl-heptosyl-kdo2-lipidA -> ADP + H+ + phospho-heptosyl-heptosyl-kdo2-lipidA in the cytosol. LPS heptose kinase I (LPS core synthesis) (EC 2.7.1.166), encoded by ERR2221250.contigs.RAST.CDS.2040.
- ADP-L-glycero-D-manno-heptose + phospho-heptosyl-heptosyl-kdo2-lipidA -> ADP + H+ + heptosyl-phospho-heptosyl-heptosyl-kdo2-lipidA in the cytosol. heptosyltransferase III (LPS core synthesis) (EC 2.4.1.-), encoded by ERR2221250.contigs.RAST.CDS.2038.
- ATP + heptosyl-phospho-heptosyl-heptosyl-kdo2-lipidA -> ADP + H+ + phospho-heptosyl-phospho-heptosyl-heptosyl-kdo2-lipidA in the cytosol. LPS heptose kinase II (LPS core synthesis) (EC 2.7.1.167), encoded by ERR2221250.contigs.RAST.CDS.2043.
- CMP-3-deoxy-D-manno-octulosonate + phospho-heptosyl-phospho-heptosyl-heptosyl-kdo2-lipidA -> CMP + H+ + kdo-phospho-heptosyl-phospho-heptosyl-heptosyl-kdo2-lipidA in the cytosol. 3-deoxy-D-manno-octulosonic acid transferase III (LPS core biosynthesis) (EC 2.4.99.12), no gene assigned.
- dTDP-L-rhamnose + kdo-phospho-heptosyl-phospho-heptosyl-heptosyl-kdo2-lipidA -> dTDP + H+ + inner core oligosaccharide lipid A (E coli) in the cytosol. rhamnosyltransferase I (LPS core biosynthesis) (EC 2.4.1.-), no gene assigned.
- inner core oligosaccharide lipid A (E coli) + UDPglucose -> glucosyl-inner core oligosaccharide lipid A + H+ + UDP in the cytosol. glucosyltransferase I (LPS core synthesis) (EC 2.4.1.-), encoded by ERR2221250.contigs.RAST.CDS.2039.
- glucosyl-inner core oligosaccharide lipid A + UDPglucose -> galactosyl-glucosyl-inner core oligosaccharide lipid A + H+ + UDP in the cytosol. galactosyltransferase I (LPS core synthesis) (EC 2.4.1.-), no gene assigned.
- galactosyl-glucosyl-inner core oligosaccharide lipid A + UDPglucose -> glucosyl-galactosyl-glucosyl-inner core oligosaccharide lipid A + H+ + UDP in the cytosol. glucosyltransferase II (LPS core synthesis) (EC 2.4.1.-), no gene assigned.
- glucosyl-galactosyl-glucosyl-inner core oligosaccharide lipid A + UDPglucose -> glucosyl-glucosyl-galactosyl-glucosyl-inner core oligosaccharide lipid A + H+ + UDP in the cytosol. glucosyltransferase III (LPS core synthesis) (EC 2.4.1.-), encoded by ERR2221250.contigs.RAST.CDS.2044.
- ADP-L-glycero-D-manno-heptose + glucosyl-glucosyl-galactosyl-glucosyl-inner core oligosaccharide lipid A -> ADP + core oligosaccharide lipid A + H+ in the cytosol. heptosyltransferase IV (LPS core synthesis) (EC 2.4.1.56), no gene assigned.
- CMP-3-deoxy-D-manno-octulosonate + 2,3,23-Tetrakis(beta-hydroxymyristoyl)-D-glucosaminyl-1,6-beta-D-glucosamine 1,4-bisphosphate -> CMP + H+ + KDO-lipid IV(A) in the cytosol. 3-deoxy-D-manno-octulosonic acid transferase (EC 2.4.99.12), no gene assigned.
- Sedoheptulose 7-phosphate <-> D-Glycero-D-manno-heptose 7-phosphate in the cytosol. sedoheptulose 7-phosphate isomerase (reversible) (EC 5.3.1.-), no gene assigned.
- ATP + D-Glycero-D-manno-heptose 7-phosphate -> ADP + D-Glycero-D-manno-heptose 1,7-bisphosphate + H+ in the cytosol. D-glycero-D-manno-heptose 7-phosphate kinase (EC 2.7.1.167, 2.7.7.70), no gene assigned.
- D-Glycero-D-manno-heptose 1,7-bisphosphate + H2O -> D-Glycero-D-manno-heptose 1-phosphate + phosphate in the cytosol. D-glycero-D-manno-heptose 1,7-bisphosphate phosphatase (EC 3.1.3.82, 3.1.3.83), encoded by ERR2221250.contigs.RAST.CDS.3362.
- ATP + D-Glycero-D-manno-heptose 1-phosphate + H+ -> ADP-D-glycero-D-manno-heptose + Diphosphate in the cytosol. D-glycero-D-manno-hepose 1-phosphate adenyltransferase (EC 2.7.1.167, 2.7.7.70), no gene assigned.
- ADP-D-glycero-D-manno-heptose -> ADP-L-glycero-D-manno-heptose in the cytosol. ADP-D-glycero-D-manno-heptose epimerase (EC 5.1.3.20), encoded by ERR2221250.contigs.RAST.CDS.2049.
- dTDP-4-dehydro-6-deoxy-L-mannose(2-) + H+ + NADPH <-> dTDP-L-rhamnose + NADP+ in the cytosol. dTDP-4-dehydrorhamnose reductase, reversible (EC 1.1.1.133), encoded by ERR2221250.contigs.RAST.CDS.59.
- H2O + UDP-3-O-(3-hydroxytetradecanoyl)-N-acetylglucosamine -> Acetate + UDP-3-O-(3-hydroxytetradecanoyl)-D-glucosamine in the cytosol. UDP-3-O-acetylglucosamine deacetylase (EC 3.5.1.108), encoded by ERR2221250.contigs.RAST.CDS.2598.
- (R)-3-Hydroxytetradecanoyl-[acyl-carrier protein] + UDP-3-O-(3-hydroxytetradecanoyl)-D-glucosamine -> acyl carrier protein + H+ + UDP-2,3-bis(3-hydroxytetradecanoyl)glucosamine in the cytosol. UDP-3-O-(3-hydroxymyristoyl)glucosamine acyltransferase (EC 2.3.1.191), encoded by ERR2221250.contigs.RAST.CDS.3340.
- 2,3-Bis(3-hydroxytetradecanoyl)-beta-D-glucosaminyl 1-phosphate + UDP-2,3-bis(3-hydroxytetradecanoyl)glucosamine -> H+ + Lipid A Disaccharide + UDP in the cytosol. Lipid A disaccaride synthase (EC 2.4.1.182), encoded by ERR2221250.contigs.RAST.CDS.3343.
- ATP + Lipid A Disaccharide -> ADP + H+ + 2,3,23-Tetrakis(beta-hydroxymyristoyl)-D-glucosaminyl-1,6-beta-D-glucosamine 1,4-bisphosphate in the cytosol. Tetraacyldisaccharide 4kinase (EC 2.7.1.130), encoded by ERR2221250.contigs.RAST.CDS.3711.
- H2O + UDP-2,3-bis(3-hydroxytetradecanoyl)glucosamine -> 2 H+ + 2,3-Bis(3-hydroxytetradecanoyl)-beta-D-glucosaminyl 1-phosphate + UMP in the cytosol. UDP-sugar hydrolase (EC 3.6.1.45), encoded by ERR2221250.contigs.RAST.CDS.858.

Genes: ERR2221250.contigs.RAST.CDS.2049, ERR2221250.contigs.RAST.CDS.4030, ERR2221250.contigs.RAST.CDS.3586, ERR2221250.contigs.RAST.CDS.400, ERR2221250.contigs.RAST.CDS.2039, ERR2221250.contigs.RAST.CDS.2044, ERR2221250.contigs.RAST.CDS.3362, ERR2221250.contigs.RAST.CDS.2040, ERR2221250.contigs.RAST.CDS.2043, ERR2221250.contigs.RAST.CDS.2047, ERR2221250.contigs.RAST.CDS.2048, ERR2221250.contigs.RAST.CDS.2038, ERR2221250.contigs.RAST.CDS.3708, ERR2221250.contigs.RAST.CDS.4440, ERR2221250.contigs.RAST.CDS.4711, ERR2221250.contigs.RAST.CDS.1091, ERR2221250.contigs.RAST.CDS.3343, ERR2221250.contigs.RAST.CDS.59, ERR2221250.contigs.RAST.CDS.3711, ERR2221250.contigs.RAST.CDS.3340, ERR2221250.contigs.RAST.CDS.2598, ERR2221250.contigs.RAST.CDS.858